Gluconeogenesis in Stappia sediminis

Class: Carbohydrate biosynthesis. Proteins placed by automatic annotation (unreviewed entries).

Member: glucose-6-phosphate isomerase (EC 5.3.1.9). Genes: pgi (GR183_11345, A0A7X3LUS4)
  alpha-D-glucose 6-phosphate = beta-D-fructose 6-phosphate [RHEA:11816]
Member: triose-phosphate isomerase (EC 5.3.1.1). Genes: tpiA (GR183_18970, A0A7X3LXR0)
  D-glyceraldehyde 3-phosphate = dihydroxyacetone phosphate [RHEA:18585]
Member: phosphoenolpyruvate carboxykinase (ATP) (EC 4.1.1.49). Genes: pckA (GR183_18275, A0A7X3LXH2)
  oxaloacetate + ATP = phosphoenolpyruvate + ADP + CO2 [RHEA:18617]
Member: pyruvate carboxylase (EC 6.4.1.1). Genes: pyc (GR183_08480, A0A7X3LTQ3)
  hydrogencarbonate + pyruvate + ATP = oxaloacetate + ADP + phosphate + H(+) [RHEA:20844]
